A KEGG organism pathway
Organism: Tremella mesenterica (Eukaryotes > Fungi > Basidiomycetes > Tremellomycetes)
The steps and any description are KEGG's general ones. This genome's genes are matched to them by orthology.

Interactions and regulation (reference wiring, genes placed by orthology)
Key: -> activation, -| inhibition, => induced expression, =| repressed expression, --- binding, -+- dissociation, ..> indirect effect, -/- lost interaction, ... state change.
TREMEDRAFT_31884 [PAN2] --- TREMEDRAFT_37565 [PAN3]
TREMEDRAFT_40410 [PABPC] -> TREMEDRAFT_37565 [PAN3] (binding/association)
TREMEDRAFT_40410 [PABPC] -> TREMEDRAFT_65998 [CNOT7_8]

Genes
TREMEDRAFT_33242: hypothetical protein [K12584; EC 3.6.1.59]
TREMEDRAFT_45342: hypothetical protein [K07573]
TREMEDRAFT_28582: hypothetical protein [K03679]
TREMEDRAFT_67481: hypothetical protein [K03681]
TREMEDRAFT_23063: hypothetical protein [K12586]
TREMEDRAFT_27507: hypothetical protein [K12587]
TREMEDRAFT_70445: hypothetical protein [K12589]
TREMEDRAFT_31716: hypothetical protein [K11600]
TREMEDRAFT_31912: hypothetical protein [K12590]
TREMEDRAFT_70580: hypothetical protein [K03678]
TREMEDRAFT_63316: hypothetical protein [K12585; EC 3.1.13.-]
TREMEDRAFT_70822: hypothetical protein [K12591; EC 3.1.13.-]
TREMEDRAFT_61259: hypothetical protein [K12592]
TREMEDRAFT_22292: hypothetical protein [K03514; EC 2.7.7.19]
TREMEDRAFT_61226: hypothetical protein [K12597]
TREMEDRAFT_63092: hypothetical protein [K12598; EC 5.6.2.6]
TREMEDRAFT_27449: hypothetical protein [K12599; EC 5.6.2.6]
TREMEDRAFT_71017: hypothetical protein [K12600]
TREMEDRAFT_41543: hypothetical protein [K12603; EC 3.1.13.4]
TREMEDRAFT_72862: hypothetical protein [K12604]
TREMEDRAFT_36926: hypothetical protein [K12605]
TREMEDRAFT_69905: hypothetical protein [K12580]
TREMEDRAFT_56900: hypothetical protein [K10643; EC 2.3.2.27]
TREMEDRAFT_65998: hypothetical protein [K12581]
TREMEDRAFT_45875: hypothetical protein [K12606]
TREMEDRAFT_69861: hypothetical protein [K12608]
TREMEDRAFT_40410: hypothetical protein [K13126]
TREMEDRAFT_31884: hypothetical protein [K12571; EC 3.1.13.4]
TREMEDRAFT_37565: hypothetical protein [K12572]
TREMEDRAFT_44243: hypothetical protein [K12614; EC 5.6.2.7]
TREMEDRAFT_71451: hypothetical protein [K12617]
TREMEDRAFT_60273: hypothetical protein [K12620]
TREMEDRAFT_31143: hypothetical protein [K12621]
TREMEDRAFT_68409: hypothetical protein [K12622]
TREMEDRAFT_24586: hypothetical protein [K12623]
TREMEDRAFT_29158: hypothetical protein [K12624]
TREMEDRAFT_20231: hypothetical protein [K12625]
TREMEDRAFT_24108: hypothetical protein [K12626]
TREMEDRAFT_39244: hypothetical protein [K12627]
TREMEDRAFT_37142: hypothetical protein [K01689; EC 4.2.1.11]
TREMEDRAFT_37662: hypothetical protein [K00850; EC 2.7.1.11]
TREMEDRAFT_71306: hypothetical protein [K04043]
TREMEDRAFT_39009: hypothetical protein [K04077; EC 5.6.1.7]

Name of this pathway: RNA degradation - Tremella mesenterica
KEGG pathway tms03018
Class: Genetic Information Processing > Folding, sorting and degradation
